Organism: Salvia bowleyana
Source: MapMan bin assignment (PLAZA 5.0)

Genes assigned to this bin (1):
- SalBow5G5530

MapMan bin: Solute transport > carrier-mediated transport > APC superfamily > AAAP family > proline transporter (ProT)
Identifier: 24.2.3.4.3
Parent bin: Solute transport > carrier-mediated transport > APC superfamily > AAAP family
